Glycerophospholipid metabolism in Citrobacter rodentium ICC168 (part 2 of 2)
Subsystem of AGORA2 Citrobacter rodentium ICC168, a genome-scale metabolic model of Citrobacter rodentium ICC168, version 2.01. It holds 191 reactions and 31 genes.

reaction | equation | compartment | EC | gene rule | PMID
DASYNAI17: anteisoheptadecanoyl-phosphatidate cytidylyltransferase | CTP + H+ + 1,2-dianteisoheptadecanoyl-sn-glycerol 3-phosphate (14-methyl-hexadecanoyl, anteiso-C17) => CDP-1,2-dianteisoheptadecanoylglycerol (14-methyl-hexadecanoyl, anteiso-C17) + Diphosphate | cytosol | 2.7.7.41 | ROD_RS00900 or ROD_RS08130 | -
PGSAAI17: anteisoheptadecanoyl-CDPdiacylglycerolsn-glycerol-3-phosphate 3-phosphatidyltransferase | CDP-1,2-dianteisoheptadecanoylglycerol (14-methyl-hexadecanoyl, anteiso-C17) + Glycerol 3-phosphate => CMP + H+ + Phosphatidylglycerophosphate (14-methyl-hexadecanoyl, anteiso-C17) | cytosol | 2.7.8.5 | ROD_RS08135 or ROD_RS09745 | -
PGPPAI17: anteisoheptadecanoyl-Phosphatidylglycerophosphate phosphohydrolase | H2O + Phosphatidylglycerophosphate (14-methyl-hexadecanoyl, anteiso-C17) => Phosphatidylglycerol (14-methyl-hexadecanoyl, anteiso-C17) + phosphate | cytosol | 3.1.3.27 | ROD_RS02345 or ROD_RS08550 | -
PSSAAI17: anteisoheptadecanoyl-CDPdiacylglycerol-serine O-phosphatidyltransferase | CDP-1,2-dianteisoheptadecanoylglycerol (14-methyl-hexadecanoyl, anteiso-C17) + L-serine => CMP + H+ + Phosphatidylserine (14-methyl-hexadecanoyl, anteiso-C17) | cytosol | 2.7.8.8 | ROD_RS12505 | -
PSDAI17: anteisoheptadecanoyl-phosphatidylserine decarboxylase | H+ + Phosphatidylserine (14-methyl-hexadecanoyl, anteiso-C17) => CO2 + Phosphatidylethanolamine (14-methyl-hexadecanoyl, anteiso-C17) | cytosol | 4.1.1.65 | ROD_RS15885 | -
G3PATI14: isotetradecanoyl-glycerol-3-phosphate O-acyltransferase | Glycerol 3-phosphate + H+ + fa1coa,Iso-C14:0 CoA Isotetradecanoyl-CoA => 1-isotetradecanoyl-sn-glycerol 3-phosphate (12-methyl-tridecanoyl, iso-C14) + CoA | cytosol | 2.3.1.15 | ROD_RS18245 or (ROD_RS05780 and ROD_RS17760) | -
ACOAAGPATI14: isotetradecanoyl-1-acylglycerol-3-phosphate O-acyltransferase | 1-isotetradecanoyl-sn-glycerol 3-phosphate (12-methyl-tridecanoyl, iso-C14) + fa1coa,Iso-C14:0 CoA Isotetradecanoyl-CoA => CoA + H+ + 1,2-diisotetradecanoyl-sn-glycerol 3-phosphate (12-methyl-tridecanoyl, iso-C14) | cytosol | 2.3.1.51 | ROD_RS17560 or ROD_RS08125 | -
DASYNI14: isotetradecanoyl-phosphatidate cytidylyltransferase | CTP + H+ + 1,2-diisotetradecanoyl-sn-glycerol 3-phosphate (12-methyl-tridecanoyl, iso-C14) => CDP-1,2-diisotetradecanoylglycerol (12-methyl-tridecanoyl, iso-C14) + Diphosphate | cytosol | 2.7.7.41 | ROD_RS00900 or ROD_RS08130 | -
PGSAI14: isotetradecanoyl-CDPdiacylglycerolsn-glycerol-3-phosphate 3-phosphatidyltransferase | CDP-1,2-diisotetradecanoylglycerol (12-methyl-tridecanoyl, iso-C14) + Glycerol 3-phosphate => CMP + H+ + Phosphatidylglycerophosphate (12-methyltridecanoyl, iso-C14) | cytosol | 2.7.8.5 | ROD_RS08135 or ROD_RS09745 | -
PGPPI14: isotetradecanoyl-Phosphatidylglycerophosphate phosphohydrolase | H2O + Phosphatidylglycerophosphate (12-methyltridecanoyl, iso-C14) => Phosphatidylglycerol (12-methyltridecanoyl, iso-C14) + phosphate | cytosol | 3.1.3.27 | ROD_RS02345 or ROD_RS08550 | -
PSSAI14: isotetradecanoyl-CDPdiacylglycerol-serine O-phosphatidyltransferase | CDP-1,2-diisotetradecanoylglycerol (12-methyl-tridecanoyl, iso-C14) + L-serine => CMP + H+ + Phosphatidylserine (12-methyl-tridecanoyl, iso-C14) | cytosol | 2.7.8.8 | ROD_RS12505 | -
PSDI14: isotetradecanoyl-phosphatidylserine decarboxylase | H+ + Phosphatidylserine (12-methyl-tridecanoyl, iso-C14) => CO2 + Phosphatidylethanolamine (12-methyl-tridecanoyl, iso-C14) | cytosol | 4.1.1.65 | ROD_RS15885 | -
G3PATI15: isopentadecanoyl-glycerol-3-phosphate O-acyltransferase | Glycerol 3-phosphate + H+ + fa3coa,Iso-C15:0 CoA Isopentadecanoyl-CoA => 1-isopentadecanoyl-sn-glycerol 3-phosphate (13-methyl-tetradecanoyl, iso-C15) + CoA | cytosol | 2.3.1.15 | ROD_RS18245 or (ROD_RS05780 and ROD_RS17760) | -
ACOAAGPATI15: isopentadecanoyl-1-acylglycerol-3-phosphate O-acyltransferase | 1-isopentadecanoyl-sn-glycerol 3-phosphate (13-methyl-tetradecanoyl, iso-C15) + fa3coa,Iso-C15:0 CoA Isopentadecanoyl-CoA => CoA + H+ + 1,2-diisopentadecanoyl-sn-glycerol 3-phosphate (13-methyl-tetradecanoyl, iso-C15) | cytosol | 2.3.1.51 | ROD_RS17560 or ROD_RS08125 | -
DASYNI15: isopentadecanoyl-phosphatidate cytidylyltransferase | CTP + H+ + 1,2-diisopentadecanoyl-sn-glycerol 3-phosphate (13-methyl-tetradecanoyl, iso-C15) => CDP-1,2-diisopentadecanoylglycerol (13-methyl-tetradecanoyl, iso-C15) + Diphosphate | cytosol | 2.7.7.41 | ROD_RS00900 or ROD_RS08130 | -
PGSAI15: isopentadecanoyl-CDPdiacylglycerolsn-glycerol-3-phosphate 3-phosphatidyltransferase | CDP-1,2-diisopentadecanoylglycerol (13-methyl-tetradecanoyl, iso-C15) + Glycerol 3-phosphate => CMP + H+ + Phosphatidylglycerophosphate (13-methyltetradecanoyl, iso-C15) | cytosol | 2.7.8.5 | ROD_RS08135 or ROD_RS09745 | -
PGPPI15: isopentadecanoyl-Phosphatidylglycerophosphate phosphohydrolase | H2O + Phosphatidylglycerophosphate (13-methyltetradecanoyl, iso-C15) => Phosphatidylglycerol (13-methyltetradecanoyl, iso-C15) + phosphate | cytosol | 3.1.3.27 | ROD_RS02345 or ROD_RS08550 | -
PSSAI15: isopentadecanoyl-CDPdiacylglycerol-serine O-phosphatidyltransferase | CDP-1,2-diisopentadecanoylglycerol (13-methyl-tetradecanoyl, iso-C15) + L-serine => CMP + H+ + Phosphatidylserine (13-methyl-tetradecanoyl, iso-C15) | cytosol | 2.7.8.8 | ROD_RS12505 | -
PSDI15: isopentadecanoyl-phosphatidylserine decarboxylase | H+ + Phosphatidylserine (13-methyl-tetradecanoyl, iso-C15) => CO2 + Phosphatidylethanolamine (13-methyl-tetradecanoyl, iso-C15) | cytosol | 4.1.1.65 | ROD_RS15885 | -
G3PATI16: isohexadecanoyl-glycerol-3-phosphate O-acyltransferase | Glycerol 3-phosphate + H+ + fa6coa,Iso-C16:0 CoA Isohexadecanoyl-CoA => 1-isohexadecanoyl-sn-glycerol 3-phosphate (14-methyl-pentadecanoyl, iso-C16) + CoA | cytosol | 2.3.1.15 | ROD_RS18245 or (ROD_RS17760 and ROD_RS05780) | -
ACOAAGPATI16: isohexadecanoyl-1-acylglycerol-3-phosphate O-acyltransferase | 1-isohexadecanoyl-sn-glycerol 3-phosphate (14-methyl-pentadecanoyl, iso-C16) + fa6coa,Iso-C16:0 CoA Isohexadecanoyl-CoA => CoA + H+ + 1,2-diisohexadecanoyl-sn-glycerol 3-phosphate (14-methyl-pentadecanoyl, iso-C16) | cytosol | 2.3.1.51 | ROD_RS08125 or ROD_RS17560 | -
DASYNI16: isohexadecanoyl-phosphatidate cytidylyltransferase | CTP + H+ + 1,2-diisohexadecanoyl-sn-glycerol 3-phosphate (14-methyl-pentadecanoyl, iso-C16) => CDP-1,2-diisohexadecanoylglycerol (14-methyl-pentadecanoyl, iso-C16) + Diphosphate | cytosol | 2.7.7.41 | ROD_RS00900 or ROD_RS08130 | -
PGSAI16: isohexadecanoyl-CDPdiacylglycerolsn-glycerol-3-phosphate 3-phosphatidyltransferase | CDP-1,2-diisohexadecanoylglycerol (14-methyl-pentadecanoyl, iso-C16) + Glycerol 3-phosphate => CMP + H+ + Phosphatidylglycerophosphate (14-methylpentadecanoyl, iso-C16) | cytosol | 2.7.8.5 | ROD_RS09745 or ROD_RS08135 | -
PGPPI16: isohexadecanoyl-Phosphatidylglycerophosphate phosphohydrolase | H2O + Phosphatidylglycerophosphate (14-methylpentadecanoyl, iso-C16) => Phosphatidylglycerol (14-methylpentadecanoyl, iso-C16) + phosphate | cytosol | 3.1.3.27 | ROD_RS02345 or ROD_RS08550 | -
PSSAI16: isohexadecanoyl-CDPdiacylglycerol-serine O-phosphatidyltransferase | CDP-1,2-diisohexadecanoylglycerol (14-methyl-pentadecanoyl, iso-C16) + L-serine => CMP + H+ + Phosphatidylserine (14-methyl-pentadecanoyl, iso-C16) | cytosol | 2.7.8.8 | ROD_RS12505 | -
PSDI16: isohexadecanoyl-phosphatidylserine decarboxylase | H+ + Phosphatidylserine (14-methyl-pentadecanoyl, iso-C16) => CO2 + Phosphatidylethanolamine (14-methyl-pentadecanoyl, iso-C16) | cytosol | 4.1.1.65 | ROD_RS15885 | -
G3PATI17: isoheptadecanoyl-glycerol-3-phosphate O-acyltransferase | Glycerol 3-phosphate + fa11coa, Iso-C17:0 CoA Isoheptadecanoyl-CoA => 1-isoheptadecanoyl-sn-glycerol 3-phosphate (15-methyl-hexadecanoyl, iso-C17) + CoA | cytosol | 2.3.1.15 | ROD_RS18245 or (ROD_RS17760 and ROD_RS05780) | -
ACOAAGPATI17: isoheptadecanoyl-1-acylglycerol-3-phosphate O-acyltransferase | 1-isoheptadecanoyl-sn-glycerol 3-phosphate (15-methyl-hexadecanoyl, iso-C17) + fa11coa, Iso-C17:0 CoA Isoheptadecanoyl-CoA => CoA + 1,2-diisoheptadecanoyl-sn-glycerol 3-phosphate (15-methyl-hexadecanoyl, iso-C17) | cytosol | 2.3.1.51 | ROD_RS17560 or ROD_RS08125 | -
DASYNI17: isoheptadecanoyl-phosphatidate cytidylyltransferase | CTP + H+ + 1,2-diisoheptadecanoyl-sn-glycerol 3-phosphate (15-methyl-hexadecanoyl, iso-C17) => CDP-1,2-diisoheptadecanoylglycerol (15-methyl-hexadecanoyl, iso-C17) + Diphosphate | cytosol | 2.7.7.41 | ROD_RS00900 or ROD_RS08130 | -
PGSAI17: isoheptadecanoyl-CDPdiacylglycerolsn-glycerol-3-phosphate 3-phosphatidyltransferase | CDP-1,2-diisoheptadecanoylglycerol (15-methyl-hexadecanoyl, iso-C17) + Glycerol 3-phosphate => CMP + H+ + Phosphatidylglycerophosphate (15-methyl-hexadecanoyl, iso-C17) | cytosol | 2.7.8.5 | ROD_RS08135 or ROD_RS09745 | -
PGPPI17: isoheptadecanoyl-Phosphatidylglycerophosphate phosphohydrolase | H2O + Phosphatidylglycerophosphate (15-methyl-hexadecanoyl, iso-C17) => Phosphatidylglycerol (15-methyl-hexadecanoyl, iso-C17) + phosphate | cytosol | 3.1.3.27 | ROD_RS02345 or ROD_RS08550 | -
PSSAI17: isoheptadecanoyl-CDPdiacylglycerol-serine O-phosphatidyltransferase | CDP-1,2-diisoheptadecanoylglycerol (15-methyl-hexadecanoyl, iso-C17) + L-serine => CMP + H+ + Phosphatidylserine (15-methyl-hexadecanoyl, iso-C17) | cytosol | 2.7.8.8 | ROD_RS12505 | -
PSDI17: isoheptadecanoyl-phosphatidylserine decarboxylase | H+ + Phosphatidylserine (15-methyl-hexadecanoyl, iso-C17) => CO2 + Phosphatidylethanolamine (15-methyl-hexadecanoyl, iso-C17) | cytosol | 4.1.1.65 | ROD_RS15885 | -
G3PCT: glycerol-3-phosphate cytidylyltransferase | CTP + Glycerol 3-phosphate + H+ => CDPglycerol + Diphosphate | cytosol | 2.7.7.39 | ROD_RS01535 | -
G3PD2: glycerol-3-phosphate dehydrogenase (NADP) | Glycerol 3-phosphate + NADP+ => Dihydroxyacetone phosphate + H+ + NADPH | cytosol | 1.1.1.94 | ROD_RS20735 | -
G3PD5: glycerol-3-phosphate dehydrogenase (ubiquinone-8) | Glycerol 3-phosphate + Ubiquinone-8 => Dihydroxyacetone phosphate + Ubiquinol-8 | cytosol | 1.1.99.5 | ROD_RS21685 or (ROD_RS13105 and ROD_RS13110) | -
G3PD6: glycerol-3-phosphate dehydrogenase (menaquinone-8) | Glycerol 3-phosphate + Menaquinone 8 => Dihydroxyacetone phosphate + Menaquinol 8 | cytosol | 1.1.99.5 | ROD_RS21685 or (ROD_RS13105 and ROD_RS13110) | -
G3PD7: glycerol-3-phosphate dehydrogenase (demethylmenaquinone-8) | 2-Demethylmenaquinone 8 + Glycerol 3-phosphate => 2-Demethylmenaquinol 8 + Dihydroxyacetone phosphate | cytosol | 1.1.99.5 | ROD_RS21685 or (ROD_RS13105 and ROD_RS13110) | -
G3PD8i: glycerol 3 phosphate dehydrogenase FAD irreversible | FAD + Glycerol 3-phosphate => Dihydroxyacetone phosphate + FADH2 | cytosol | - | ROD_RS13110 or ROD_RS21685 or ROD_RS13105 | -
PSSA140: Phosphatidylserine syntase (n-C14:0) | CDP-1,2-ditetradecanoylglycerol + L-serine => CMP + H+ + phosphatidylserine (ditetradecanoyl, n-C14:0) | cytosol | 2.7.8.8 | ROD_RS12505 | -
PSD140: Phosphatidylserine decarboxylase (n-C14:0) | H+ + phosphatidylserine (ditetradecanoyl, n-C14:0) => CO2 + phosphatidylethanolamine (ditetradecanoyl, n-C14:0) | cytosol | 4.1.1.65 | ROD_RS15885 | -
DAGK120: diacylglycerol kinase (n-C12:0) | 1,2-Diacyl-sn-glycerol (didodecanoyl, n-C12:0) + ATP => ADP + H+ + 1,2-didodecanoyl-sn-glycerol 3-phosphate | cytosol | 2.7.1.107 | ROD_RS18240 | -
DAGK140: diacylglycerol kinase (n-C14:0) | 1,2-Diacyl-sn-glycerol (ditetradecanoyl, n-C14:0) + ATP => ADP + H+ + 1,2-ditetradecanoyl-sn-glycerol 3-phosphate | cytosol | 2.7.1.107 | ROD_RS18240 | -
DAGK141: diacylglycerol kinase (n-C14:1) | 1,2-Diacyl-sn-glycerol (ditetradec-7-enoyl, n-C14:1) + ATP => ADP + H+ + 1,2-ditetradec-7-enoyl-sn-glycerol 3-phosphate | cytosol | 2.7.1.107 | ROD_RS18240 | -
DAGK160: diacylglycerol kinase (n-C16:0) | 1,2-Diacyl-sn-glycerol (dihexadecanoyl, n-C16:0) + ATP => ADP + H+ + 1,2-dihexadecanoyl-sn-glycerol 3-phosphate | cytosol | 2.7.1.107 | ROD_RS18240 | -
DAGK161: diacylglycerol kinase (n-C16:1) | 1,2-Diacyl-sn-glycerol (dihexadec-9-enoyl, n-C16:1) + ATP => ADP + H+ + 1,2-dihexadec-9-enoyl-sn-glycerol 3-phosphate | cytosol | 2.7.1.107 | ROD_RS18240 | -
DAGK180: diacylglycerol kinase (n-C18:0) | 1,2-Diacyl-sn-glycerol (dioctadecanoyl, n-C18:0) + ATP => ADP + H+ + 1,2-dioctadecanoyl-sn-glycerol 3-phosphate | cytosol | 2.7.1.107 | ROD_RS18240 | -
DAGK181: diacylglycerol kinase (n-C18:1) | 1,2-Diacyl-sn-glycerol (dioctadec-11-enoyl, n-C18:1) + ATP => ADP + H+ + 1,2-dioctadec-11-enoyl-sn-glycerol 3-phosphate | cytosol | 2.7.1.107 | ROD_RS18240 | -
GPDDA1: Glycerophosphodiester Phosphodiesterase (Glycerophosphocholine) | sn-Glycero-3-phosphocholine + H2O => Choline + Glycerol 3-phosphate + H+ | cytosol | 3.1.4.2, 3.1.4.46 | ROD_RS21595 or ROD_RS13095 | -
IAHDGK: anteisoheptadecanoyl-Diacylglycerol kinase | 1,2-Dianteisoheptadecanoyl-sn-glycerol + ATP => ADP + H+ + 1,2-dianteisoheptadecanoyl-sn-glycerol 3-phosphate (14-methyl-hexadecanoyl, anteiso-C17) | cytosol | 2.7.1.107 | ROD_RS18240 | -
IAPDGK: anteisopentadecanoyl-Diacylglycerol kinase | 1,2-Dianteisopentadecanoyl-sn-glycerol + ATP => ADP + H+ + 1,2-dianteisopentadecanoyl-sn-glycerol 3-phosphate (12-methyl-tetradecanoyl, anteiso-C15) | cytosol | 2.7.1.107 | ROD_RS18240 | -
IHDGK: isoheptadecanoyl-Diacylglycerol kinase | 1,2-Diisoheptadecanoyl-sn-glycerol + ATP => ADP + H+ + 1,2-diisoheptadecanoyl-sn-glycerol 3-phosphate (15-methyl-hexadecanoyl, iso-C17) | cytosol | 2.7.1.107 | ROD_RS18240 | -
IHXDGK: isohexadecanoyl-Diacylglycerol kinase | 1,2-Diisohexadecanoyl-sn-glycerol + ATP => ADP + H+ + 1,2-diisohexadecanoyl-sn-glycerol 3-phosphate (14-methyl-pentadecanoyl, iso-C16) | cytosol | 2.7.1.107 | ROD_RS18240 | -
IPDGK: isopentadecanoyl-Diacylglycerol kinase | 1,2-Diisopentadecanoyl-sn-glycerol + ATP => ADP + H+ + 1,2-diisopentadecanoyl-sn-glycerol 3-phosphate (13-methyl-tetradecanoyl, iso-C15) | cytosol | 2.7.1.107 | ROD_RS18240 | -
ITDGK: isotetradecanoyl-Diacylglycerol kinase | 1,2-Diisotetradecanoyl-sn-glycerol + ATP => ADP + H+ + 1,2-diisotetradecanoyl-sn-glycerol 3-phosphate (12-methyl-tridecanoyl, iso-C14) | cytosol | 2.7.1.107 | ROD_RS18240 | -
LPLIPAL1E120: Lysophospholipase L1 (2-acylglycerophosphoethanolamine, n-C12:0) | 1-Acyl-sn-glycero-3-phosphoethanolamine (n-C12:0) + H2O => laurate + sn-Glycero-3-phosphoethanolamine + H+ | cytosol | 3.1.1.5 | ROD_RS19445 | -
GPDDA2: Glycerophosphodiester phosphodiesterase (Glycerophosphoethanolamine) | sn-Glycero-3-phosphoethanolamine + H2O => Ethanolamine + Glycerol 3-phosphate + H+ | cytosol | 3.1.4.46 | ROD_RS21595 or ROD_RS13095 | -
LPLIPAL1E140: Lysophospholipase L1 (2-acylglycerophosphoethanolamine, n-C14:0) | 1-Acyl-sn-glycero-3-phosphoethanolamine (n-C14:0) + H2O => sn-Glycero-3-phosphoethanolamine + H+ + tetradecanoate (n-C14:0) | cytosol | 3.1.1.5 | ROD_RS19445 | -
LPLIPAL1E141: Lysophospholipase L1 (2-acylglycerophosphoethanolamine, n-C14:1) | 1-Acyl-sn-glycero-3-phosphoethanolamine (n-C14:1) + H2O => sn-Glycero-3-phosphoethanolamine + H+ + tetradecenoate (n-C14:1) | cytosol | 3.1.1.5 | ROD_RS19445 | -
LPLIPAL1E160: Lysophospholipase L1 (2-acylglycerophosphoethanolamine, n-C16:0) | 1-Acyl-sn-glycero-3-phosphoethanolamine (n-C16:0) + H2O => sn-Glycero-3-phosphoethanolamine + H+ + Hexadecanoate (n-C16:0) | cytosol | 3.1.1.5 | ROD_RS19445 | -
LPLIPAL1E161: Lysophospholipase L1 (2-acylglycerophosphoethanolamine, n-C16:1) | 1-Acyl-sn-glycero-3-phosphoethanolamine (n-C16:1) + H2O => sn-Glycero-3-phosphoethanolamine + H+ + Hexadecenoate (n-C16:1) | cytosol | 3.1.1.5 | ROD_RS19445 | -
LPLIPAL1E180: Lysophospholipase L1 (2-acylglycerophosphoethanolamine, n-C18:0) | 1-Acyl-sn-glycero-3-phosphoethanolamine (n-C18:0) + H2O => sn-Glycero-3-phosphoethanolamine + H+ + octadecanoate (n-C18:0) | cytosol | 3.1.1.5 | ROD_RS19445 | -
LPLIPAL1E181: Lysophospholipase L1 (2-acylglycerophosphoethanolamine, n-C18:1) | 1-Acyl-sn-glycero-3-phosphoethanolamine (n-C18:1) + H2O => sn-Glycero-3-phosphoethanolamine + H+ + octadecenoate (n-C18:1) | cytosol | 3.1.1.5 | ROD_RS19445 | -
LPLIPAL1G120: Lysophospholipase L1 (2-acylglycerophosphoglycerol, n-C12:0) | 1-Acyl-sn-glycero-3-phosphoglycerol (n-C12:0) + H2O => laurate + Glycerophosphoglycerol + H+ | cytosol | 3.1.1.5 | ROD_RS19445 | -
GPDDA4: Glycerophosphodiester phosphodiesterase (Glycerophosphoglycerol) | Glycerophosphoglycerol + H2O => Glycerol 3-phosphate + Glycerol + H+ | cytosol | 3.1.4.46 | ROD_RS21595 or ROD_RS13095 | -
LPLIPAL1G140: Lysophospholipase L1 (2-acylglycerophosphoglycerol, n-C14:0) | 1-Acyl-sn-glycero-3-phosphoglycerol (n-C14:0) + H2O => Glycerophosphoglycerol + H+ + tetradecanoate (n-C14:0) | cytosol | 3.1.1.5 | ROD_RS19445 | -
LPLIPAL1G141: Lysophospholipase L1 (2-acylglycerophosphoglycerol, n-C14:1) | 1-Acyl-sn-glycero-3-phosphoglycerol (n-C14:1) + H2O => Glycerophosphoglycerol + H+ + tetradecenoate (n-C14:1) | cytosol | 3.1.1.5 | ROD_RS19445 | -
LPLIPAL1G160: Lysophospholipase L1 (2-acylglycerophosphoglycerol, n-C16:0) | 1-Acyl-sn-glycero-3-phosphoglycerol (n-C16:0) + H2O => Glycerophosphoglycerol + H+ + Hexadecanoate (n-C16:0) | cytosol | 3.1.1.5 | ROD_RS19445 | -
LPLIPAL1G161: Lysophospholipase L1 (2-acylglycerophosphoglycerol, n-C16:1) | 1-Acyl-sn-glycero-3-phosphoglycerol (n-C16:1) + H2O => Glycerophosphoglycerol + H+ + Hexadecenoate (n-C16:1) | cytosol | 3.1.1.5 | ROD_RS19445 | -
LPLIPAL1G180: Lysophospholipase L1 (2-acylglycerophosphoglycerol, n-C18:0) | 1-Acyl-sn-glycero-3-phosphoglycerol (n-C18:0) + H2O => Glycerophosphoglycerol + H+ + octadecanoate (n-C18:0) | cytosol | 3.1.1.5 | ROD_RS19445 | -
LPLIPAL1G181: Lysophospholipase L1 (2-acylglycerophosphoglycerol, n-C18:1) | 1-Acyl-sn-glycero-3-phosphoglycerol (n-C18:1) + H2O => Glycerophosphoglycerol + H+ + octadecenoate (n-C18:1) | cytosol | 3.1.1.5 | ROD_RS19445 | -
LPLIPAL2A120: Lysophospholipase L2 (2-acylglycerophosphotidate, n-C12:0) | 2-dodecanoyl-sn-glycerol 3-phosphate + H2O => laurate + Glycerol 3-phosphate + 2 H+ | cytosol | 3.1.1.5 | ROD_RS19445 | -
LPLIPAL2A140: Lysophospholipase L2 (2-acylglycerophosphotidate, n-C14:0) | 2-tetradecanoyl-sn-glycerol 3-phosphate + H2O => Glycerol 3-phosphate + 2 H+ + tetradecanoate (n-C14:0) | cytosol | 3.1.1.5 | ROD_RS19445 | -
LPLIPAL2A141: Lysophospholipase L2 (2-acylglycerophosphotidate, n-C14:1) | 2-tetradec-7-enoyl-sn-glycerol 3-phosphate + H2O => Glycerol 3-phosphate + 2 H+ + tetradecenoate (n-C14:1) | cytosol | 3.1.1.5 | ROD_RS19445 | -
LPLIPAL2A160: Lysophospholipase L2 (2-acylglycerophosphotidate, n-C16:0) | 2-hexadecanoyl-sn-glycerol 3-phosphate + H2O => Glycerol 3-phosphate + 2 H+ + Hexadecanoate (n-C16:0) | cytosol | 3.1.1.5 | ROD_RS19445 | -
LPLIPAL2A161: Lysophospholipase L2 (2-acylglycerophosphotidate, n-C16:1) | 2-hexadec-9-enoyl-sn-glycerol 3-phosphate + H2O => Glycerol 3-phosphate + 2 H+ + Hexadecenoate (n-C16:1) | cytosol | 3.1.1.5 | ROD_RS19445 | -
LPLIPAL2A180: Lysophospholipase L2 (2-acylglycerophosphotidate, n-C18:0) | 2-octadecanoyl-sn-glycerol 3-phosphate + H2O => Glycerol 3-phosphate + 2 H+ + octadecanoate (n-C18:0) | cytosol | 3.1.1.5 | ROD_RS19445 | -
LPLIPAL2A181: Lysophospholipase L2 (2-acylglycerophosphotidate, n-C18:1) | 2-octadec-11-enoyl-sn-glycerol 3-phosphate + H2O => Glycerol 3-phosphate + 2 H+ + octadecenoate (n-C18:1) | cytosol | 3.1.1.5 | ROD_RS19445 | -
LPLIPAL2E120: Lysophospholipase L2 (2-acylglycerophosphoethanolamine, n-C12:0) | 2-Acyl-sn-glycero-3-phosphoethanolamine (n-C12:0) + H2O => laurate + sn-Glycero-3-phosphoethanolamine + H+ | cytosol | 3.1.1.5 | ROD_RS19445 | -
LPLIPAL2E140: Lysophospholipase L2 (2-acylglycerophosphoethanolamine, n-C14:0) | 2-Acyl-sn-glycero-3-phosphoethanolamine (n-C14:0) + H2O => sn-Glycero-3-phosphoethanolamine + H+ + tetradecanoate (n-C14:0) | cytosol | 3.1.1.5 | ROD_RS19445 | -
LPLIPAL2E141: Lysophospholipase L2 (2-acylglycerophosphoethanolamine, n-C14:1) | 2-Acyl-sn-glycero-3-phosphoethanolamine (n-C14:1) + H2O => sn-Glycero-3-phosphoethanolamine + H+ + tetradecenoate (n-C14:1) | cytosol | 3.1.1.5 | ROD_RS19445 | -
LPLIPAL2E160: Lysophospholipase L2 (2-acylglycerophosphoethanolamine, n-C16:0) | 2-Acyl-sn-glycero-3-phosphoethanolamine (n-C16:0) + H2O => sn-Glycero-3-phosphoethanolamine + H+ + Hexadecanoate (n-C16:0) | cytosol | 3.1.1.5 | ROD_RS19445 | -
LPLIPAL2E161: Lysophospholipase L2 (2-acylglycerophosphoethanolamine, n-C16:1) | 2-Acyl-sn-glycero-3-phosphoethanolamine (n-C16:1) + H2O => sn-Glycero-3-phosphoethanolamine + H+ + Hexadecenoate (n-C16:1) | cytosol | 3.1.1.5 | ROD_RS19445 | -
LPLIPAL2E180: Lysophospholipase L2 (2-acylglycerophosphoethanolamine, n-C18:0) | 2-Acyl-sn-glycero-3-phosphoethanolamine (n-C18:0) + H2O => sn-Glycero-3-phosphoethanolamine + H+ + octadecanoate (n-C18:0) | cytosol | 3.1.1.5 | ROD_RS19445 | -
LPLIPAL2E181: Lysophospholipase L2 (2-acylglycerophosphoethanolamine, n-C18:1) | 2-Acyl-sn-glycero-3-phosphoethanolamine (n-C18:1) + H2O => sn-Glycero-3-phosphoethanolamine + H+ + octadecenoate (n-C18:1) | cytosol | 3.1.1.5 | ROD_RS19445 | -
LPLIPAL2G120: Lysophospholipase L2 (2-acylglycerophosphoglycerol, n-C12:0) | 2-Acyl-sn-glycero-3-phosphoglycerol (n-C12:0) + H2O => laurate + Glycerophosphoglycerol + H+ | cytosol | 3.1.1.5 | ROD_RS19445 | -
LPLIPAL2G140: Lysophospholipase L2 (2-acylglycerophosphoglycerol, n-C14:0) | 2-Acyl-sn-glycero-3-phosphoglycerol (n-C14:0) + H2O => Glycerophosphoglycerol + H+ + tetradecanoate (n-C14:0) | cytosol | 3.1.1.5 | ROD_RS19445 | -
LPLIPAL2G141: Lysophospholipase L2 (2-acylglycerophosphoglycerol, n-C14:1) | 2-Acyl-sn-glycero-3-phosphoglycerol (n-C14:1) + H2O => Glycerophosphoglycerol + H+ + tetradecenoate (n-C14:1) | cytosol | 3.1.1.5 | ROD_RS19445 | -
LPLIPAL2G160: Lysophospholipase L2 (2-acylglycerophosphoglycerol, n-C16:0) | 2-Acyl-sn-glycero-3-phosphoglycerol (n-C16:0) + H2O => Glycerophosphoglycerol + H+ + Hexadecanoate (n-C16:0) | cytosol | 3.1.1.5 | ROD_RS19445 | -
LPLIPAL2G161: Lysophospholipase L2 (2-acylglycerophosphoglycerol, n-C16:1) | 2-Acyl-sn-glycero-3-phosphoglycerol (n-C16:1) + H2O => Glycerophosphoglycerol + H+ + Hexadecenoate (n-C16:1) | cytosol | 3.1.1.5 | ROD_RS19445 | -
LPLIPAL2G180: Lysophospholipase L2 (2-acylglycerophosphoglycerol, n-C18:0) | 2-Acyl-sn-glycero-3-phosphoglycerol (n-C18:0) + H2O => Glycerophosphoglycerol + H+ + octadecanoate (n-C18:0) | cytosol | 3.1.1.5 | ROD_RS19445 | -
LPLIPAL2G181: Lysophospholipase L2 (2-acylglycerophosphoglycerol, n-C18:1) | 2-Acyl-sn-glycero-3-phosphoglycerol (n-C18:1) + H2O => Glycerophosphoglycerol + H+ + octadecenoate (n-C18:1) | cytosol | 3.1.1.5 | ROD_RS19445 | -